A KEGG organism pathway
Organism: Coprococcus eutactus (Prokaryotes > Bacteria > Clostridia > Coprococcus)
Derived from the reference map by orthology, which does not show that the pathway is active here.

Reaction sequence 1
1) 5-(2-Hydroxyethyl)-4-methylthiazole => 4-Methyl-5-(2-phosphooxyethyl)thiazole. ATP + 5-(2-Hydroxyethyl)-4-methylthiazole <=> ADP + 4-Methyl-5-(2-phosphooxyethyl)thiazole (R04448, EC 2.7.1.50). Catalysed by hydroxyethylthiazole kinase: thiM (LK421_13550).
2) New starting compound: 4-Amino-5-hydroxymethyl-2-methylpyrimidine => 4-Amino-2-methyl-5-(phosphooxymethyl)pyrimidine. ATP + 4-Amino-5-hydroxymethyl-2-methylpyrimidine <=> ADP + 4-Amino-2-methyl-5-(phosphooxymethyl)pyrimidine (R03471, EC 2.7.1.49). Catalysed by hydroxymethylpyrimidine/phosphomethylpyrimidine kinase: thiD (LK421_13565).
3) 4-Amino-2-methyl-5-(phosphooxymethyl)pyrimidine => 4-Amino-5-hydroxymethyl-2-methylpyrimidine diphosphate. ATP + 4-Amino-2-methyl-5-(phosphooxymethyl)pyrimidine <=> ADP + 4-Amino-5-hydroxymethyl-2-methylpyrimidine diphosphate (R04509, EC 2.7.4.7). Catalysed by hydroxymethylpyrimidine/phosphomethylpyrimidine kinase: thiD.
4) 4-Amino-5-hydroxymethyl-2-methylpyrimidine diphosphate + 4-Methyl-5-(2-phosphooxyethyl)thiazole => Thiamin monophosphate. 4-Amino-5-hydroxymethyl-2-methylpyrimidine diphosphate + 4-Methyl-5-(2-phosphooxyethyl)thiazole <=> Diphosphate + Thiamin monophosphate (R03223, EC 2.5.1.3). Catalysed by thiamine-phosphate pyrophosphorylase: thiE (LK421_10745), thiE (LK421_13555).

Reaction sequence 2 (genes listed for only part of it)
1) Sulfur-carrier protein => Adenylyl-[sulfur-carrier protein]. Reaction R07459. No gene is listed for this step.
2) Adenylyl-[sulfur-carrier protein] => Thiocarboxy-[sulfur-carrier protein]. [Enzyme]-S-sulfanylcysteine + Adenylyl-[sulfur-carrier protein] + Reduced acceptor <=> AMP + Thiocarboxy-[sulfur-carrier protein] + [Enzyme]-cysteine + Acceptor (R07461, EC 2.8.1.4). Catalysed by tRNA uracil 4-sulfurtransferase: thiI (LK421_02095).
3) New starting compound: L-Tyrosine => Iminoglycine. L-Tyrosine + S-Adenosyl-L-methionine + Reduced acceptor <=> Iminoglycine + 4-Cresol + 5'-Deoxyadenosine + L-Methionine + Acceptor (R10246, EC 4.1.99.19). Catalysed by 2-iminoacetate synthase: hydG (LK421_05545), thiH (LK421_10750).
4) 1-Deoxy-D-xylulose 5-phosphate + Iminoglycine + Thiocarboxy-[sulfur-carrier protein] => 2-[(2R,5Z)-2-Carboxy-4-methylthiazol-5(2H)-ylidene]ethyl phosphate. 1-Deoxy-D-xylulose 5-phosphate + Iminoglycine + Thiocarboxy-[sulfur-carrier protein] <=> 2-[(2R,5Z)-2-Carboxy-4-methylthiazol-5(2H)-ylidene]ethyl phosphate + Sulfur-carrier protein + 2 H2O (R10247, EC 2.8.1.10). Catalysed by thiazole synthase: LK421_10755.
5) 2-[(2R,5Z)-2-Carboxy-4-methylthiazol-5(2H)-ylidene]ethyl phosphate => 2-(2-Carboxy-4-methylthiazol-5-yl)ethyl phosphate. Reaction R09977. No gene is listed for this step.
6) New starting compound: Aminoimidazole ribotide => 4-Amino-2-methyl-5-(phosphooxymethyl)pyrimidine. Aminoimidazole ribotide + S-Adenosyl-L-methionine <=> 4-Amino-2-methyl-5-(phosphooxymethyl)pyrimidine + 5'-Deoxyadenosine + L-Methionine + Formate + CO (R03472, EC 4.1.99.17). Catalysed by phosphomethylpyrimidine synthase: thiC (LK421_10420).
7) 4-Amino-2-methyl-5-(phosphooxymethyl)pyrimidine => 4-Amino-5-hydroxymethyl-2-methylpyrimidine diphosphate. Reaction R04509 (thiD), as in step 3 of reaction sequence 1.
8) 4-Amino-5-hydroxymethyl-2-methylpyrimidine diphosphate + 2-(2-Carboxy-4-methylthiazol-5-yl)ethyl phosphate => Thiamin monophosphate. 4-Amino-5-hydroxymethyl-2-methylpyrimidine diphosphate + 2-(2-Carboxy-4-methylthiazol-5-yl)ethyl phosphate <=> Thiamin monophosphate + Diphosphate + CO2 (R10712, EC 2.5.1.3). Catalysed by thiamine-phosphate pyrophosphorylase: thiE.
9) Thiamin monophosphate => Thiamin diphosphate. Reaction R00617. No gene is listed for this step.

Further reactions
* Thiamin monophosphate => Thiamine. Thiamin monophosphate + H2O <=> Thiamine + Orthophosphate (R02135, EC 3.1.3.100). Catalysed by ribosome biogenesis GTPase / thiamine phosphate phosphatase: rsgA (LK421_01180).
* Thiamine => Thiamin diphosphate. ATP + Thiamine <=> AMP + Thiamin diphosphate (R00619, EC 2.7.6.2). Catalysed by thiamine pyrophosphokinase: LK421_01170.
* Thiamin diphosphate => Thiamin monophosphate. Thiamin diphosphate + H2O <=> Thiamin monophosphate + Orthophosphate (R00615, EC 3.6.1.-). Catalysed by ribosome biogenesis GTPase / thiamine phosphate phosphatase: rsgA.
* Thiamin diphosphate => Thiamin triphosphate. Thiamin diphosphate + ADP <=> Thiamin triphosphate + AMP (R11319, EC 2.7.4.3). Catalysed by adenylate kinase: LK421_10135.
* D-Glyceraldehyde 3-phosphate + Pyruvate => 1-Deoxy-D-xylulose 5-phosphate. Pyruvate + D-Glyceraldehyde 3-phosphate <=> 1-Deoxy-D-xylulose 5-phosphate + CO2 (R05636, EC 2.2.1.7). Catalysed by 1-deoxy-D-xylulose-5-phosphate synthase: dxs (LK421_01895), LK421_08000.
* [Enzyme]-cysteine + L-Cysteine => [Enzyme]-S-sulfanylcysteine. [Enzyme]-cysteine + L-Cysteine <=> [Enzyme]-S-sulfanylcysteine + L-Alanine (R07460, EC 2.8.1.7). Catalysed by cysteine desulfurase: LK421_02100, nifS (LK421_13495).

Name of this pathway: Thiamine metabolism - Coprococcus eutactus
KEGG pathway cev00730
Class: Metabolism > Metabolism of cofactors and vitamins

Modules complete in this genome
* Thiamine salvage pathway, HMP/HET => TMP (M00899)
